Organism: Triticum aestivum
Source: MapMan bin assignment (PLAZA 5.0)

Hydroxy-tetrahydrodihydrodipicolinate synthase (5):
- LOC123190014 (4-hydroxy-tetrahydrodipicolinate synthase 2, chloroplastic-like)
- LOC543217 (4-hydroxy-tetrahydrodipicolinate synthase 1, chloroplastic-like)
- LOC123054920 (4-hydroxy-tetrahydrodipicolinate synthase 1, chloroplastic-like)
- TraesCS2A03G1190400
- LOC543218 (4-hydroxy-tetrahydrodipicolinate synthase 2, chloroplastic-like)

Hydroxy-tetrahydrodihydrodipicolinate reductase (6):
LOC123038620 LOC123085178 LOC123092781 LOC123098079 LOC123112068 LOC123180471

LL-diaminopimelate aminotransferase (5):
- LOC123085627 (probable LL-diaminopimelate aminotransferase, chloroplastic)
- LOC123154437 (probable LL-diaminopimelate aminotransferase, chloroplastic)
- LOC123160557 (probable LL-diaminopimelate aminotransferase, chloroplastic)
- LOC123167155 (probable LL-diaminopimelate aminotransferase, chloroplastic)
- TraesCS1B03G0315200

Diaminopimelate epimerase (3):
LOC123102524, LOC123110705, LOC123119712

Diaminopimelate decarboxylase (3):
LOC123132276 LOC123136321 LOC123143836

MapMan bin: Amino acid metabolism > biosynthesis > aspartate family > aspartate-derived amino acids > lysine
Identifier: 4.1.2.2.3
Parent bin: Amino acid metabolism > biosynthesis > aspartate family > aspartate-derived amino acids
Child terms with annotated genes: Amino acid metabolism > biosynthesis > aspartate family > aspartate-derived amino acids > lysine > hydroxy-tetrahydrodihydrodipicolinate synthase (5); Amino acid metabolism > biosynthesis > aspartate family > aspartate-derived amino acids > lysine > hydroxy-tetrahydrodihydrodipicolinate reductase (6); Amino acid metabolism > biosynthesis > aspartate family > aspartate-derived amino acids > lysine > LL-diaminopimelate aminotransferase (5); Amino acid metabolism > biosynthesis > aspartate family > aspartate-derived amino acids > lysine > diaminopimelate epimerase (3); Amino acid metabolism > biosynthesis > aspartate family > aspartate-derived amino acids > lysine > diaminopimelate decarboxylase (3)
